Tyrosine, Tryptophan, and Phenylalanine Metabolism in Lunatimonas lonarensis AK24
Subsystem of EMBL GEMs Lunatimonas lonarensis AK24, a genome-scale metabolic model of Lunatimonas lonarensis AK24. It holds 20 reactions and 26 genes.
The model file names no subsystems; reactions are grouped by the subsystem or pathway that their identifiers have in BiGG, VMH, KEGG or MetaCyc, so a group may be only a fragment of its pathway.

reaction | equation | compartment | EC | gene rule | PMID
DDPA: 3-deoxy-D-arabino-heptulosonate 7-phosphate synthetase | D-Erythrose 4-phosphate + H2O + Phosphoenolpyruvate → 2-Dehydro-3-deoxy-D-arabino-heptonate 7-phosphate + Phosphate | cytosol | 2.5.1.54 | WP_010853529.1 or WP_010854298.1 | -
DHQS: 3-dehydroquinate synthase | 2-Dehydro-3-deoxy-D-arabino-heptonate 7-phosphate → 3-Dehydroquinate + Phosphate | cytosol | 4.2.3.4 | WP_010854299.1 or WP_010856594.1 | -
DHQTi: 3-dehydroquinate dehydratase, irreversible | 3-Dehydroquinate → 3-Dehydroshikimate + H2O | cytosol | 4.2.1.10 | WP_010854299.1 or WP_035806763.1 | -
SHK3Dr: Shikimate dehydrogenase | 3-Dehydroshikimate + H+ + NADPH ⇌ NADP+ + Shikimate | cytosol | 1.1.1.282 | WP_010852515.1 or WP_010854299.1 | -
SHKK: Shikimate kinase | ATP + Shikimate → ADP + H+ + Shikimate 5-phosphate | cytosol | 2.7.1.71 | WP_010854299.1 or WP_010856594.1 | -
PSCVT: 3-phosphoshikimate 1-carboxyvinyltransferase | Phosphoenolpyruvate + Shikimate 5-phosphate ⇌ 5-O-(1-Carboxyvinyl)-3-phosphoshikimate + Phosphate | cytosol | 2.5.1.19 | WP_010854299.1 or WP_010854300.1 | -
CHORS: Chorismate synthase | 5-O-(1-Carboxyvinyl)-3-phosphoshikimate → Chorismate + Phosphate | cytosol | 4.2.3.5 | WP_010852934.1 | -
ANS: Anthranilate synthase | Chorismate + L-Glutamine → Anthranilate + L-Glutamate + H+ + Pyruvate | cytosol | 4.1.3.27 | WP_010853522.1 or WP_010853524.1 or WP_035805882.1 or (WP_010853522.1 and WP_010853523.1) or (WP_010853522.1 and WP_010854284.1) | -
ANPRT: Anthranilate phosphoribosyltransferase | Anthranilate + 5-Phospho-alpha-D-ribose 1-diphosphate → Diphosphate + N-(5-Phospho-D-ribosyl)anthranilate | cytosol | 2.4.2.18 | WP_010853522.1 or WP_010853524.1 | -
PRAIi: Phosphoribosylanthranilate isomerase (irreversible) | N-(5-Phospho-D-ribosyl)anthranilate → 1-(2-Carboxyphenylamino)-1-deoxy-D-ribulose 5-phosphate | cytosol | 5.3.1.24 | WP_010853526.1 | -
IGPS: Indole-3-glycerol-phosphate synthase | 1-(2-Carboxyphenylamino)-1-deoxy-D-ribulose 5-phosphate + H+ → C'-(3-Indolyl)-glycerol 3-phosphate + CO2 + H2O | cytosol | 4.1.1.48 | WP_010853525.1 or WP_010853526.1 | -
TRPS1: Tryptophan synthase (indoleglycerol phosphate) | C'-(3-Indolyl)-glycerol 3-phosphate + L-Serine → Glyceraldehyde 3-phosphate + H2O + L-Tryptophan | cytosol | 4.2.1.20 | WP_010853528.1 or (WP_010853527.1 and WP_010853528.1) or (WP_010853528.1 and WP_010855534.1) | -
TRPS3: Tryptophan synthase (indoleglycerol phosphate) | C'-(3-Indolyl)-glycerol 3-phosphate → Glyceraldehyde 3-phosphate + Indole | cytosol | 4.2.1.20 | WP_010853528.1 | -
TRPS2: Tryptophan synthase (indole) | Indole + L-Serine → H2O + L-Tryptophan | cytosol | 4.2.1.20 | WP_010853527.1 or WP_010855534.1 | -
PHETA1: Phenylalanine transaminase | 2-Oxoglutarate + L-Phenylalanine ⇌ L-Glutamate + Phenylpyruvate | cytosol | 2.6.1.9 | WP_010854303.1 or WP_010854633.1 or WP_010855359.1 or WP_010855872.1 or WP_010856420.1 or WP_035806223.1 | -
TYRTA: Tyrosine transaminase | 2-Oxoglutarate + L-Tyrosine ⇌ 3-(4-Hydroxyphenyl)pyruvate + L-Glutamate | cytosol | 2.6.1.1, 2.6.1.5, 2.6.1.57 | WP_010854303.1 or WP_010854633.1 or WP_010855359.1 or WP_010855872.1 or WP_010856420.1 or WP_035806223.1 | -
CHORM: Chorismate mutase | Chorismate → Prephenate | cytosol | 5.4.99.5 | WP_010853529.1 or WP_010854298.1 or WP_010854302.1 | -
PPND: Prephenate dehydrogenase | NAD+ + Prephenate → 3-(4-Hydroxyphenyl)pyruvate + CO2 + NADH | cytosol | 1.3.1.12 | WP_010854304.1 | -
PPNDH: Prephenate dehydratase | H+ + Prephenate → CO2 + H2O + Phenylpyruvate | cytosol | 4.2.1.91 | WP_010854302.1 | -
IORb: Indolepyruvate ferredoxin oxidoreductase | CoA + Indolepyruvate + Ferredoxin (oxidized form 4:2) ⇌ CO2 + H+ + Ferredoxin (reduced form 4:2) + S-2-(indol-3-yl)acetyl-CoA | cytosol | - | - | -

Genes: WP_010853522.1, WP_010853524.1, WP_035805882.1, WP_010853523.1, WP_010854284.1, WP_010853529.1, WP_010854298.1, WP_010854302.1, WP_010852934.1, WP_010854299.1, WP_010856594.1, WP_035806763.1, WP_010853525.1, WP_010853526.1, WP_010854303.1, WP_010854633.1, WP_010855359.1, WP_010855872.1, WP_010856420.1, WP_035806223.1, WP_010854304.1, WP_010854300.1, WP_010852515.1, WP_010853528.1, WP_010853527.1, WP_010855534.1